A KEGG organism pathway
Organism: Mycobacterium ostraviense (Prokaryotes > Bacteria > Actinomycetota > Mycobacterium)
Genes are placed on KEGG's reference pathway by orthology. The organism may not use every step.
Only part of this genome's gene assignments is listed here.

Genes:
ruvC (LTS72_13870): crossover junction endodeoxyribonuclease RuvC [K01159; EC 3.1.21.10]
dnaB (LTS72_24795): replicative DNA helicase [K02314; EC 5.6.2.3]
dnaG (LTS72_06500): DNA primase [K02316; EC 2.7.7.101]
polA (LTS72_12125): DNA polymerase I [K02335; EC 2.7.7.7]
dnaE (LTS72_12535): DNA polymerase III subunit alpha [K02337; EC 2.7.7.7]
dnaN (LTS72_25130): DNA polymerase III subunit beta [K02338; EC 2.7.7.7]
ruvB (LTS72_13860): holliday junction DNA helicase RuvB [K03551; EC 5.6.2.4]
recA (LTS72_14825): recombination protein RecA [K03553]
recX (LTS72_14820): regulatory protein [K03565]
recD (LTS72_20885): exodeoxyribonuclease V alpha subunit [K03581; EC 3.1.11.5]
recB (LTS72_20880): exodeoxyribonuclease V beta subunit [K03582; EC 3.1.11.5]
recC (LTS72_20875): exodeoxyribonuclease V gamma subunit [K03583; EC 3.1.11.5]
recO (LTS72_06405): DNA repair protein RecO (recombination protein O) [K03584]
recF (LTS72_25125): DNA replication and repair protein RecF [K03629]
recN (LTS72_11745): DNA repair protein RecN (Recombination protein N) [K03631]
recG (LTS72_16425): ATP-dependent DNA helicase RecG [K03655; EC 5.6.2.4]
LTS72_18460: ATP-dependent DNA helicase UvrD2 [K03657; EC 5.6.2.4]
recR (LTS72_26710): recombination protein RecR [K06187]

This pathway is Homologous recombination - Mycobacterium ostraviense.
KEGG pathway mot03440
Class: Genetic Information Processing > Replication and repair
